L-cysteine biosynthesis in Salmonirosea aquatica

Class: Amino-acid biosynthesis. Proteins placed by automatic annotation (unreviewed entries).

Sub-pathway: L-cysteine from L-homocysteine and L-serine
Step 1 of 2: cystathionine beta-synthase (EC 4.2.1.22). Genes: GBK04_16970 (A0A7C9BSH4)
  L-homocysteine + L-serine = L,L-cystathionine + H2O [RHEA:10112]

Sub-pathway: L-cysteine from L-serine
Step 2 of 2: cysteine synthase (EC 2.5.1.47). Genes: cysM (GBK04_09430, A0A7C9B9S0)
  O-acetyl-L-serine + hydrogen sulfide = L-cysteine + acetate [RHEA:14829]
